vitamin E biosynthesis (tocotrienols)

Organism: Zea mays Ki3
Source: MaizeGDB_E2P2_Ki3 E2P2 pathway table (computationally predicted pathway/genome database)

Steps:
1. geranylgeranyl diphosphate + homogentisate + H+ => diphosphate + 2-methyl-6-geranylgeranyl-1,4-benzoquinol + CO2 (EC 2.5.1.116; RXN-14929)
   enzyme: homogentisate geranylgeranyltransferase, encoded by Zm00029ab124370, Zm00029ab293220, Zm00029ab403260, Zm00029ab420740
2. 2-methyl-6-geranylgeranyl-1,4-benzoquinol => δ-tocotrienol (EC 5.5.1.24; RXN-14921)
   enzyme: tocopherol cyclase, encoded by Zm00029ab246590
3. S-adenosyl-L-methionine + δ-tocotrienol => S-adenosyl-L-homocysteine + β-tocotrienol + H+ (EC 2.1.1.95; RXN-14919)
   enzyme: tocopherol C-methyltransferase, encoded by Zm00029ab143820, Zm00029ab262410, Zm00029ab408820
4. S-adenosyl-L-methionine + 2-methyl-6-geranylgeranyl-1,4-benzoquinol => S-adenosyl-L-homocysteine + 2,3-dimethyl-6-geranylgeranyl-1,4-benzoquinol + H+ (EC 2.1.1.295; RXN-14917)
   enzyme: 2-methyl-6-phytyl-1,4-hydroquinone methyltransferase, encoded by Zm00029ab032920
   follows step 1
5. 2,3-dimethyl-6-geranylgeranyl-1,4-benzoquinol => γ-tocotrienol (EC 5.5.1.24; RXN-14922)
   no enzyme is linked to this step in the database
6. S-adenosyl-L-methionine + γ-tocotrienol => S-adenosyl-L-homocysteine + α-tocotrienol + H+ (EC 2.1.1.95; RXN-14918)
   no enzyme is linked to this step in the database

Genes (9): Zm00029ab124370, Zm00029ab293220, Zm00029ab403260, Zm00029ab420740, Zm00029ab246590, Zm00029ab143820, Zm00029ab262410, Zm00029ab408820, Zm00029ab032920

Identifier: PWY-7436
Synonyms: tocotrienol biosynthesis
Pathway class: Quinol and Quinone Biosynthesis; Vitamin Biosynthesis
Linked pathways: geranylgeranyl diphosphate -> geranylgeranyl diphosphate biosynthesis; homogentisate -> L-phenylalanine biosynthesis III (cytosolic, plants) -> 4-hydroxyphenylpyruvate biosynthesis
Evidence in the reference record: experimental
References: PMID 8827691, 23733887, 12897790, 8464850, 21223386, 22763462, 18810749, 17110122, 526275

Summary (from the reference record of this pathway):
The term vitamin E (tocochromenols) is a collective term for the eight forms of tocotrienols and tocopherols, each existing as α, β, γ, and δ species. Structurally tocotrienols and tocopherols differ only in the degree of unsaturation of their side-chain. The tocotrienol chain comprises three trans-double bonds, whereas the tocopherol chain is fully saturated. In addition, the α, β, γ, and δ species of both compound groups vary in the methylation pattern of the chromanol ring [PMID 12897790]. The tocotrienols are mostly found in monocots and a few dicots [PMID 17110122] whereas tocopherols are wider spread in the plant kingdom and dominate in the dicots [PMID 8827691]. Tocotrienols are known as potent antioxidant and because of that have been appreciated for their nutritive value in human food and animal fodder [PMID 8464850]. Moreover, health-promoting assets of tocotrienols such as anticancer properties [PMID 22095072] made this compound group commercially interesting as nutraceuticals. The biosynthetic pathway of tocotrienols (this pathway) only differs in one step from the biosynthesis of tocopherols (see vitamin E biosynthesis (tocopherols)). The first committed step of the pathway catalyzed by the homogentisate geranylgeranyl transferase (HGGT) is characterized by the high acceptance of geranylgeranyl diphosphate over the similar phytyl diphosphate which leads the way into tocopherol biosynthesis [PMID 12897790, 21223386]. All other enzymes after this step, i.e. tocopherol cyclases [PMID 18810749, 23733887] and tocopherol methyltransferases [PMID 22763462] can work with either one of the precursors and produce either tocotrienols, tocopherols or a mixture of both. This could also be demonstrated by introducing barley HGGT to species which do not produce tocotrienols, e.g. Arabidopsis, corn and tobacco. As a result of the transformation the transgenic plants produced predominantly tocotrienols and enhanced the overall production of vitamin E in those species [PMID 12897790, 21223386, 18810749, 526275].
